Dimethylallyl diphosphate biosynthesis in Microbacterium pseudoresistens

Class: Isoprenoid biosynthesis. Proteins placed by automatic annotation (unreviewed entries).

Sub-pathway: dimethylallyl diphosphate from (2E)-4-hydroxy-3-methylbutenyl diphosphate
Step 1 of 1: 4-hydroxy-3-methylbut-2-enyl diphosphate reductase (EC 1.17.7.4). Genes: ispH (BKA02_000135, A0A7Y9JL72)
  dimethylallyl diphosphate + 2 oxidized [2Fe-2S]-[ferredoxin] + H2O = (2E)-4-hydroxy-3-methylbut-2-enyl diphosphate + 2 reduced [2Fe-2S]-[ferredoxin] + 2 H(+) [RHEA:24825]
  isopentenyl diphosphate + 2 oxidized [2Fe-2S]-[ferredoxin] + H2O = (2E)-4-hydroxy-3-methylbut-2-enyl diphosphate + 2 reduced [2Fe-2S]-[ferredoxin] + 2 H(+) [RHEA:24488]
